Carbohydrate-active enzymes of one genome, by CAZy family (locus or protein name [GenBank protein]).
Glycoside Hydrolases (GH) in 1 proteins; GlycosylTransferases (GT) in 2 proteins; Polysaccharide Lyases (PL) in 2 proteins; Auxiliary Activitys (AA) in 1 proteins; Carbohydrate-Binding Modules (CBM) in 2 proteins

GH18
  chitinase [ACI47387.1]
GT1
  EGT (Orf24) [ACI47393.1]
GT8
  P13 (Orf60) [ACI47429.1]
PL23
  SlnV2_gp061 [YP_002332759.1]
  SlnV2_gp119 [YP_002332817.1]
AA10
  Gp37 (Orf22) [ACI47391.1]
CBM14
  unknown [ACI47509.1]
  VP91 capsid (Orf83) [ACI47450.1]

This is Spodoptera litura nucleopolyhedrovirus II.